Organism: Trifolium pratense
Source: MapMan bin assignment (PLAZA 5.0)

Genes assigned to this bin (1):
- TPR.G12811

MapMan bin: Cytoskeleton organisation > actin and tubulin folding > CCT chaperonin folding complex > subunit delta (CCT4)
Identifier: 20.3.1.4
Parent bin: Cytoskeleton organisation > actin and tubulin folding > CCT chaperonin folding complex
